Organism: Solihabitans fulvus. Proteins placed by automatic annotation (unreviewed entries).

Sub-pathway: UDP-N-acetyl-alpha-D-glucosamine from N-acetyl-alpha-D-glucosamine 1-phosphate
Step 1 of 1: UDP-N-acetylglucosamine diphosphorylase (EC 2.7.7.23); glucosamine-1-phosphate N-acetyltransferase (EC 2.3.1.157). Genes: glmU (F0L68_27930, A0A5B2WYM8)
  N-acetyl-alpha-D-glucosamine 1-phosphate + UTP + H(+) = UDP-N-acetyl-alpha-D-glucosamine + diphosphate [RHEA:13509]
  alpha-D-glucosamine 1-phosphate + acetyl-CoA = N-acetyl-alpha-D-glucosamine 1-phosphate + CoA + H(+) [RHEA:13725]

Pathway: UDP-N-acetyl-alpha-D-glucosamine biosynthesis (nucleotide-sugar biosynthesis) in Solihabitans fulvus.
